Organism: Klebsiella indica. Proteins placed by automatic annotation (unreviewed entries).

Sub-pathway: (S)-dihydroorotate from bicarbonate
Step 1 of 3: carbamoyl-phosphate synthase (glutamine-hydrolyzing) (EC 6.3.5.5); glutaminase (EC 3.5.1.2). Genes: carA (FE839_16685, A0A5R9LEG9)
  hydrogencarbonate + L-glutamine + 2 ATP + H2O = carbamoyl phosphate + L-glutamate + 2 ADP + phosphate + 2 H(+) [RHEA:18633]
  L-glutamine + H2O = L-glutamate + NH4(+) [RHEA:15889]
Step 1 of 3: carbamoyl-phosphate synthase (glutamine-hydrolyzing) (EC 6.3.5.5); carbamoyl-phosphate synthase (ammonia) (EC 6.3.4.16). Genes: carB (FE839_16690, A0A5R9LEP4)
  hydrogencarbonate + L-glutamine + 2 ATP + H2O = carbamoyl phosphate + L-glutamate + 2 ADP + phosphate + 2 H(+) [RHEA:18633]
  hydrogencarbonate + NH4(+) + 2 ATP = carbamoyl phosphate + 2 ADP + phosphate + 2 H(+) [RHEA:18029]
Step 2 of 3: aspartate carbamoyltransferase (EC 2.1.3.2). Genes: pyrB (FE839_15175, A0A5R9LG61)
  carbamoyl phosphate + L-aspartate = N-carbamoyl-L-aspartate + phosphate + H(+) [RHEA:20013]
Step 3 of 3: dihydroorotase (EC 3.5.2.3). Genes: pyrC (FE839_12625, A0A5R9LGH9)
  (S)-dihydroorotate + H2O = N-carbamoyl-L-aspartate + H(+) [RHEA:24296]

Sub-pathway: orotate from (S)-dihydroorotate (quinone route)
Step 1 of 1: dihydroorotate dehydrogenase (quinone) (EC 1.3.5.2). Genes: pyrD (FE839_08975, A0A5R9LJF1)
  (S)-dihydroorotate + a quinone = orotate + a quinol [RHEA:30187]

Sub-pathway: UMP from orotate
Step 1 of 2: orotate phosphoribosyltransferase (EC 2.4.2.10). Genes: pyrE (FE839_04725, A0A5R9LMZ3)
  orotidine 5'-phosphate + diphosphate = orotate + 5-phospho-alpha-D-ribose 1-diphosphate [RHEA:10380]
Step 2 of 2: orotidine-5'-phosphate decarboxylase (EC 4.1.1.23). Genes: pyrF (FE839_20840, A0A5R9LCA4)
  orotidine 5'-phosphate + H(+) = UMP + CO2 [RHEA:11596]

Pathway: UMP biosynthesis via de novo pathway (pyrimidine metabolism) in Klebsiella indica.
